Biotin biosynthesis II

Organism: Oryza longistaminata
Source: Plant Reactome R-OLO-1119610; GO: biotin biosynthetic process (GO:0009102)

Inferred computationally, by protein orthology, from the curated rice pathway; names of forms and residue numbers follow that pathway's proteins.

Parent pathway: Cofactor biosyntheses

Steps in order:

Reaction 1: 8-amino-7-oxononanoate synthase
Equation: pimeloyl-CoA + L-Ala → 7-keto-8-aminopelargonate + CO2 + CoA-SH
Takes place in: cytosol
Enzyme or catalyst: 8-amino-7-oxononanoate synthase, 8-amino-7-oxononanoate synthase activity (EC 2.3.1.47)
Where:
  L-Ala = L-alanine zwitterion
  7-keto-8-aminopelargonate = 8-amino-7-oxononanoic acid
  CoA-SH = coenzyme A(4-)
  8-amino-7-oxononanoate synthase = any of KN538909.1_FG007, KN539007.1_FG001, KN539481.1_FG001, KN540740.1_FG003, KN538848.1_FG008, KN538848.1_FG009, KN538848.1_FG014
Leads to: step 2

Reaction 2: adenosylmethionine--8-amino-7-oxononanoate aminotransferase
Equation: 7-keto-8-aminopelargonate + AdoMet → S-adenosyl-4-methylthio-2-oxobutanoate + 7,8-diaminopelargonate
Takes place in: cytosol
Enzyme or catalyst: adenosylmethionine--8-amino-7-oxononanoate transaminase, S-adenosyl-L-methionine:8-amino-7-oxononanoate transaminase activity (EC 2.6.1.62)
Where:
  AdoMet = S-adenosyl-L-methionine zwitterion
  S-adenosyl-4-methylthio-2-oxobutanoate = S-adenosyl-4-methylthio-2-oxobutanoic acid
  7,8-diaminopelargonate = 7,8-diaminononanoic acid
  adenosylmethionine--8-amino-7-oxononanoate transaminase = any of KN539024.1_FG007, KN539057.1_FG001, KN538843.1_FG013, KN540942.1_FG003

Reaction 3: biotin synthase
Equation: a sulfurated sulfur donor + a sulfur donor + dethiobiotin → an unsulfurated sulfur acceptor + 9-mercaptodethiobiotin
Takes place in: cytosol
Enzyme or catalyst: KN541155.1_FG004, biotin synthase activity (EC 2.8.1.6)
Leads to: step 4

Reaction 4: biotin synthase
Equation: 9-mercaptodethiobiotin → Btn
Takes place in: cytosol
Enzyme or catalyst: KN541155.1_FG004, biotin synthase activity (EC 2.8.1.6)
Where:
  Btn = biotin

Genes (12): KN538843.1_FG013, KN538848.1_FG008, KN538848.1_FG009, KN538848.1_FG014, KN538909.1_FG007, KN539007.1_FG001, KN539024.1_FG007, KN539057.1_FG001, KN539481.1_FG001, KN540740.1_FG003, KN540942.1_FG003, KN541155.1_FG004